Heparin biosynthesis in Nyctiprogne leucopyga

Class: Glycan metabolism. Proteins placed by automatic annotation (unreviewed entries).

Member: [heparan sulfate]-glucosamine N-sulfotransferase (EC 2.8.2.8). Genes: Ndst1 (NYCLEU_R11398, A0A7L4BS26)
  alpha-D-glucosaminyl-[heparan sulfate](n) + 3'-phosphoadenylyl sulfate = N-sulfo-alpha-D-glucosaminyl-[heparan sulfate](n) + adenosine 3',5'-bisphosphate + 2 H(+) [RHEA:21980]
Other members. Genes: Ndst4 (NYCLEU_R02034, A0A7L4C1H3), Ndst2 (NYCLEU_R04665, A0A7L4C1M5), Ndst3 (NYCLEU_R13043, A0A7L4C4V7)
